# Teichoic acid biosynthesis - Flavobacterium faecale
KEGG pathway ffa00552
Organism: Flavobacterium faecale (Prokaryotes > Bacteria > Bacteroidota > Flavobacterium)
Projected from a reference pathway through KEGG orthologs, so not all of it need apply to this organism.
Class: Metabolism > Glycan biosynthesis and metabolism

Teichoic acids (TAs) are a class of cell surface glycopolymers found in the cell wall of Gram-positive bacteria. They are anionic polymers consisting of glycerol phosphate (GroP) or ribitol phosphate (RboP) repeat units linked by phosphodiester bonds. There are two types of teichoic acids: wall teichoic acid (WTA), which is attached to peptidoglycan by a disaccharide linkage unit, and lipoteichoic acid (LTA), which is attached to the plasma membrane by the Glc-DAG anchor. The repat units of both WTA and LTA may further be modified by glycosyl residues and/or D-alanine esters, generating structural variations.

Reactions:
* di-trans,poly-cis-Undecaprenyl diphosphate => di-trans,poly-cis-Undecaprenyl phosphate. di-trans,poly-cis-Undecaprenyl diphosphate + H2O <=> di-trans,poly-cis-Undecaprenyl phosphate + Orthophosphate (R05627, EC 3.6.1.27). Catalysed by undecaprenyl-diphosphatase: FFWV33_06035; undecaprenyl-diphosphatase: FFWV33_01195.
* UDP-N-acetyl-D-glucosamine + di-trans,poly-cis-Undecaprenyl phosphate => N-Acetyl-alpha-D-glucosaminyl-diphospho-ditrans,octacis-undecaprenol. UDP-N-acetyl-D-glucosamine + di-trans,poly-cis-Undecaprenyl phosphate <=> N-Acetyl-alpha-D-glucosaminyl-diphospho-ditrans,octacis-undecaprenol + UMP (R12859, EC 2.7.8.33). Catalysed by UDP-GlcNAc:undecaprenyl-phosphate/decaprenyl-phosphate GlcNAc-1-phosphate transferase: FFWV33_16615.
